Butanoate metabolism - Roseibium porphyridii
KEGG pathway rpop00650
Organism: Roseibium porphyridii (Prokaryotes > Bacteria > Alphaproteobacteria > Roseibium)
The steps and any description are KEGG's general ones. This genome's genes are matched to them by orthology.
Class: Metabolism > Carbohydrate metabolism

GABA (gamma-Aminobutyrate) shunt (module M00027, complete in this genome):
(1) L-Glutamate => 4-Aminobutanoate. L-Glutamate <=> 4-Aminobutanoate + CO2 (R00261, EC 4.1.1.15). Catalysed by glutamate decarboxylase: K1718_02295.
(2) 4-Aminobutanoate <=> Succinate semialdehyde. 4-Aminobutanoate + Pyruvate <=> Succinate semialdehyde + L-Alanine (R10178, EC 2.6.1.96). Catalysed by 4-aminobutyrate---pyruvate transaminase: K1718_23725.
(3) Succinate semialdehyde => Succinate. Succinate semialdehyde + NAD+ + H2O <=> Succinate + NADH + H+ (R00713, EC 1.2.1.16). Catalysed by succinate-semialdehyde dehydrogenase / glutarate-semialdehyde dehydrogenase: K1718_07715, K1718_17020. Alternatively: Succinate semialdehyde + NADP+ + H2O <=> Succinate + NADPH + H+ (R00714, EC 1.2.1.16, 1.2.1.79). Catalysed by succinate-semialdehyde dehydrogenase / glutarate-semialdehyde dehydrogenase: K1718_07715, K1718_17020.

Ketone body biosynthesis, acetyl-CoA => acetoacetate/3-hydroxybutyrate/acetone (module M00088, partly present):
(1) Acetyl-CoA <=> Acetoacetyl-CoA. 2 Acetyl-CoA <=> CoA + Acetoacetyl-CoA (R00238, EC 2.3.1.9). Catalysed by acetyl-CoA C-acetyltransferase: K1718_01340, bktB (K1718_02715), K1718_03005, K1718_21555, K1718_23555.
(2) Acetoacetyl-CoA + Acetyl-CoA => (S)-3-Hydroxy-3-methylglutaryl-CoA. Reaction R01978. No gene is listed for this step.
(3) (S)-3-Hydroxy-3-methylglutaryl-CoA => Acetoacetate + Acetyl-CoA. (S)-3-Hydroxy-3-methylglutaryl-CoA <=> Acetyl-CoA + Acetoacetate (R01360, EC 4.1.3.4). Catalysed by hydroxymethylglutaryl-CoA lyase: K1718_04080.
(4) Acetoacetate <=> (R)-3-Hydroxybutanoate. (R)-3-Hydroxybutanoate + NAD+ <=> Acetoacetate + NADH + H+ (R01361, EC 1.1.1.30). Catalysed by 3-hydroxybutyrate dehydrogenase: K1718_03585, K1718_11275.
(5) From the product of step 3: Acetoacetate => Acetone. Reaction R01366. No gene is listed for this step.

Further reactions:
* Acetoacetate <=> Acetoacetyl-CoA. Succinyl-CoA + Acetoacetate <=> Succinate + Acetoacetyl-CoA (R00410, EC 2.8.3.5). Catalysed by 3-oxoacid CoA-transferase subunit A: K1718_23410; 3-oxoacid CoA-transferase subunit B: K1718_23405.
* Succinate <=> Fumarate. Quinone + Succinate <=> Hydroquinone + Fumarate (R02164, EC 1.3.5.1). Catalysed by succinate dehydrogenase flavoprotein subunit: sdhA (K1718_26750); succinate dehydrogenase iron-sulfur subunit: K1718_26760; succinate dehydrogenase cytochrome b subunit: sdhC (K1718_26740); succinate dehydrogenase membrane anchor subunit: sdhD (K1718_26745).
* Pyruvate => (S)-2-Acetolactate. (S)-2-Acetolactate + CO2 <=> 2 Pyruvate (R00226, EC 2.2.1.6). Catalysed by acetolactate synthase I/II/III large subunit: K1718_07990, K1718_10345, K1718_11505, K1718_23310, K1718_25955; acetolactate synthase I/III small subunit: ilvN (K1718_10340).
* (R)-Acetoin <=> (R,R)-Butane-2,3-diol. (R,R)-Butane-2,3-diol + NAD+ <=> (R)-Acetoin + NADH + H+ (R02946, EC 1.1.1.4). Catalysed by (R,R)-butanediol dehydrogenase / meso-butanediol dehydrogenase / diacetyl reductase: K1718_07025; meso-butanediol dehydrogenase / (S,S)-butanediol dehydrogenase / diacetyl reductase: K1718_07935.
* Diacetyl => (R)-Acetoin. (R)-Acetoin + NAD+ <=> Diacetyl + NADH + H+ (R02855, EC 1.1.1.303). Catalysed by (R,R)-butanediol dehydrogenase / meso-butanediol dehydrogenase / diacetyl reductase: K1718_07025; meso-butanediol dehydrogenase / (S,S)-butanediol dehydrogenase / diacetyl reductase: K1718_07935.
* Diacetyl => (S)-Acetoin. Diacetyl + NADH + H+ <=> (S)-Acetoin + NAD+ (R09078, EC 1.1.1.304). Catalysed by meso-butanediol dehydrogenase / (S,S)-butanediol dehydrogenase / diacetyl reductase: K1718_07935.
* (S)-Acetoin <=> (S,S)-Butane-2,3-diol. (S,S)-Butane-2,3-diol + NAD+ <=> (S)-Acetoin + NADH + H+ (R03707, EC 1.1.1.76). Catalysed by meso-butanediol dehydrogenase / (S,S)-butanediol dehydrogenase / diacetyl reductase: K1718_07935.
* Pyruvate => Acetyl-CoA. 2 Reduced ferredoxin + Acetyl-CoA + CO2 + 2 H+ <=> 2 Oxidized ferredoxin + Pyruvate + CoA (R01196, EC 1.2.7.1). Catalysed by pyruvate ferredoxin oxidoreductase alpha subunit: porA (K1718_16225); pyruvate ferredoxin oxidoreductase beta subunit: K1718_16220; pyruvate ferredoxin oxidoreductase gamma subunit: K1718_16230.
* Crotonoyl-CoA <=> (S)-3-Hydroxybutanoyl-CoA. (S)-3-Hydroxybutanoyl-CoA <=> Crotonoyl-CoA + H2O (R03026, EC 4.2.1.150, 4.2.1.17). Catalysed by enoyl-CoA hydratase: K1718_27115; short-chain-enoyl-CoA hydratase: K1718_20025, K1718_27170; 3-hydroxyacyl-CoA dehydrogenase / enoyl-CoA hydratase / 3-hydroxybutyryl-CoA epimerase: K1718_21565.
* (S)-3-Hydroxybutanoyl-CoA <=> Acetoacetyl-CoA. (S)-3-Hydroxybutanoyl-CoA + NAD+ <=> Acetoacetyl-CoA + NADH + H+ (R01975, EC 1.1.1.35). Catalysed by 3-hydroxyacyl-CoA dehydrogenase / enoyl-CoA hydratase / 3-hydroxybutyryl-CoA epimerase: K1718_21565; 3-hydroxyacyl-CoA dehydrogenase: K1718_00765.
* (S)-3-Hydroxybutanoyl-CoA <=> Acetoacetyl-CoA. (S)-3-Hydroxybutanoyl-CoA + NADP+ <=> Acetoacetyl-CoA + NADPH + H+ (R01976, EC 1.1.1.157). Catalysed by 3-hydroxybutyryl-CoA dehydrogenase: K1718_02550, K1718_07985, K1718_09410.
* (S)-3-Hydroxybutanoyl-CoA <=> (R)-3-Hydroxybutanoyl-CoA (R03276, EC 5.1.2.3). Catalysed by 3-hydroxyacyl-CoA dehydrogenase / enoyl-CoA hydratase / 3-hydroxybutyryl-CoA epimerase: K1718_21565.
* (R)-3-Hydroxybutanoyl-CoA <=> Acetoacetyl-CoA. (R)-3-Hydroxybutanoyl-CoA + NADP+ <=> Acetoacetyl-CoA + NADPH + H+ (R01977, EC 1.1.1.36). Catalysed by acetoacetyl-CoA reductase: phbB (K1718_03010).
* (R)-3-Hydroxybutanoyl-CoA <=> Crotonoyl-CoA. (R)-3-Hydroxybutanoyl-CoA <=> Crotonoyl-CoA + H2O (R03027, EC 4.2.1.55). Catalysed by 3-hydroxybutyryl-CoA dehydratase: K1718_22935.
* (R)-3-Hydroxybutanoyl-CoA <=> Poly-beta-hydroxybutyrate. n (R)-3-Hydroxybutanoyl-CoA <=> Poly-beta-hydroxybutyrate + n CoA (R04254, EC 2.3.1.304). Catalysed by poly[(R)-3-hydroxyalkanoate] polymerase subunit PhaC: phaC (K1718_16880).
* Poly-beta-hydroxybutyrate <=> (R)-3-((R)-3-Hydroxybutanoyloxy)butanoate. Poly-beta-hydroxybutyrate + H2O <=> Poly[(R)-3-hydroxybutanoate]x + (R)-3-((R)-3-Hydroxybutanoyloxy)butanoate (R05118, EC 3.1.1.75). Catalysed by poly(3-hydroxybutyrate) depolymerase: phaZ (K1718_01840).
* 4-Hydroxybutanoic acid <=> Succinate semialdehyde. 4-Hydroxybutanoic acid + NAD+ <=> Succinate semialdehyde + NADH + H+ (R01644, EC 1.1.1.61). Catalysed by 4-hydroxybutyrate dehydrogenase: K1718_21055.
* Maleic acid <=> Fumarate (R01087, EC 5.2.1.1). Catalysed by maleate isomerase: K1718_07750, K1718_23945.
* meso-2,3-Butanediol <=> (S)-Acetoin. meso-2,3-Butanediol + NAD+ <=> (S)-Acetoin + NADH + H+ (R10504, EC 1.1.1.-). Catalysed by (R,R)-butanediol dehydrogenase / meso-butanediol dehydrogenase / diacetyl reductase: K1718_07025.
* meso-2,3-Butanediol <=> (R)-Acetoin. meso-2,3-Butanediol + NAD+ <=> (R)-Acetoin + NADH + H+ (R10505, EC 1.1.1.-). Catalysed by meso-butanediol dehydrogenase / (S,S)-butanediol dehydrogenase / diacetyl reductase: K1718_07935.

Compounds on the reference map, across all species:
Pyruvate; Acetyl-CoA; L-Glutamate; 2-Oxoglutarate; Succinate; Succinyl-CoA; Fumarate; Methanol; Butanoyl-CoA; Acetoacetate; Acetone; Succinate semialdehyde; Butanoic acid; Acetoacetyl-CoA; 4-Aminobutanoate; (S)-3-Hydroxy-3-methylglutaryl-CoA; (R)-Malate; Diacetyl; (R)-Acetoin; Crotonoyl-CoA; 4-Hydroxybutanoic acid; (R)-3-Hydroxybutanoate; (S)-3-Hydroxybutanoyl-CoA; Maleic acid; Butanal; (S)-Acetoin; Propan-2-ol; Vinylacetyl-CoA; Glutaconyl-1-CoA; Butanoylphosphate; 2-Hydroxyglutarate; (R,R)-Butane-2,3-diol; (S,S)-Butane-2,3-diol; 2-Hydroxyglutaryl-CoA; (R)-3-Hydroxybutanoyl-CoA; (R)-3-((R)-3-Hydroxybutanoyloxy)butanoate; (S)-2-Acetolactate; 1-Butanol; Poly-beta-hydroxybutyrate; 3-Butynoate; 3-Butyn-1-al; 3-Butyn-1-ol; 4-Hydroxybutyryl-CoA; Methyl acetate; meso-2,3-Butanediol; Propane; Butane

Modules complete in this genome:
* GABA (gamma-Aminobutyrate) shunt (M00027)

Related pathways:
* Glycolysis / Gluconeogenesis; Citrate cycle (TCA cycle); Alanine, aspartate and glutamate metabolism; Arginine and proline metabolism; Pyruvate metabolism; Vitamin B6 metabolism
